Organism: Camptotheca acuminata
Source: CacuminataCyc enzyme list, placed on PMN pathways by enzyme name (computationally predicted pathway/genome database)

Reaction steps:
1. S-adenosyl-L-methionine + O-phosphoethanolamine => H+ + S-adenosyl-L-homocysteine + N-methylethanolamine phosphate (EC 2.1.1.103)
   enzyme: phosphoethanolamine N-methyltransferase, encoded by CACGENE26637, CACGENE10905, CACGENE17430, CACGENE00583, CACGENE19546, CACGENE23515, CACGENE24968
2. H+ + N-methylethanolamine phosphate + CTP => CDP-N-methylethanolamine + diphosphate (EC 2.7.7.57)
   no enzyme is linked to this step in the database
3. CDP-N-methylethanolamine + a 1,2-diacyl-sn-glycerol => a phosphatidyl-N-methylethanolamine + CMP + H+ (EC 2.7.8)
   no enzyme is linked to this step in the database
4. S-adenosyl-L-methionine + a phosphatidyl-N-methylethanolamine => a phosphatidyl-N-dimethylethanolamine + H+ + S-adenosyl-L-homocysteine (EC 2.1.1.71)
   enzyme: phosphatidyl-N-methylethanolamine N-methyltransferase, encoded by CACGENE18374
5. S-adenosyl-L-methionine + a phosphatidyl-N-dimethylethanolamine => a phosphatidylcholine + S-adenosyl-L-homocysteine + H+ (EC 2.1.1.71)
   no enzyme is linked to this step in the database

Genes (8): CACGENE26637, CACGENE10905, CACGENE17430, CACGENE00583, CACGENE19546, CACGENE23515, CACGENE24968, CACGENE18374

Pathway name: phosphatidylcholine biosynthesis III

Identifier: PWY4FS-3
Pathway class: Phosphatidylcholine Biosynthesis
Evidence in the reference record: experimental
References: PMID 16666464, 16666397, 7998981

Summary (from the reference record of this pathway):
Phosphatidylcholine is one of the major constituents of membrane phospholipids (see superpathway of phospholipid biosynthesis II (plants)). The phosphatidylcholine biosynthetic pathways vary among different organisms. There are at least four alternative routes have been reported in plants. Two additional routes were reported in animals[PMID 438165] and bacteria[PMID 10858449]. 1) The Kennedy pathway (phosphatidylcholine biosynthesis I) depends on choline kinase and on the availability of choline. 2) The second pathway (phosphatidylcholine biosynthesis II) depends on three consecutive N-methylation steps that are carried out on phospho-bases, phosphoethanolamine, phospho-N-methylethanolamine, and phospho-N-dimethylethanolamine. 3) The third pathway (depicted here) depends on an initial N-methylation with phospho-base phosphoethanolamine, and followed by two downstream N-methylations on phosphatidyl-bases, phosphatidyl-N-methylethanolamine and phosphatidyl-N-dimethylethanolamine. In plants, phosphatidyl-N-methylethanolamine is believed to be derived from CDP-methylethanolamine, whereas in animals, it is a direct methylation product from phosphatidylethanolamine[PMID 438165]. 4) The forth pathway (phosphatidylcholine biosynthesis IV) depends on two N-methylations with phospho-base phosphoethanolamine and phospho-N-methylethanolamine, followed by a downstream N-methylation on phosphatidyl-base phosphatidyl-N-dimethylethanolamine. Radio tracer experiments with crude cell extracts suggested such a pathway in soybean and carrot [PMID 16666464].
